GMP biosynthesis in Alistipes putredinis DSM 17216

Class: Purine metabolism. Proteins placed by automatic annotation (unreviewed entries).

Sub-pathway: GMP from XMP (L-Gln route)
Step 1 of 1: GMP synthase (glutamine-hydrolyzing) (EC 6.3.5.2). Genes: guaA (ALIPUT_01701, B0MX77)
  XMP + L-glutamine + ATP + H2O = GMP + L-glutamate + AMP + diphosphate + 2 H(+) [RHEA:11680]
